L-methionine biosynthesis via salvage pathway in Cohnella cholangitidis

Class: Amino-acid biosynthesis. Proteins placed by automatic annotation (unreviewed entries).

Sub-pathway: S-methyl-5-thio-alpha-D-ribose 1-phosphate from S-methyl-5'-thioadenosine (hydrolase route)
Step 1 of 2: adenosylhomocysteine nucleosidase (EC 3.2.2.9); methylthioadenosine nucleosidase (EC 3.2.2.16). Genes: mtnN (FPL14_22295, A0A7G5C319)
  S-methyl-5'-thioadenosine + H2O = 5-(methylsulfanyl)-D-ribose + adenine [RHEA:13617]
  S-adenosyl-L-homocysteine + H2O = S-(5-deoxy-D-ribos-5-yl)-L-homocysteine + adenine [RHEA:17805]
  5'-deoxyadenosine + H2O = 5-deoxy-D-ribose + adenine [RHEA:29859]
Step 2 of 2: S-methyl-5-thioribose kinase (EC 2.7.1.100). Genes: mtnK (FPL14_22695, A0A7G5C385)
  5-(methylsulfanyl)-D-ribose + ATP = 5-(methylsulfanyl)-alpha-D-ribose 1-phosphate + ADP + H(+) [RHEA:22312]

Sub-pathway: L-methionine from S-methyl-5-thio-alpha-D-ribose 1-phosphate
Step 1 of 6: S-methyl-5-thioribose-1-phosphate isomerase (EC 5.3.1.23). Genes: mtnA (FPL14_22690, A0A7G5C384)
  5-(methylsulfanyl)-alpha-D-ribose 1-phosphate = 5-(methylsulfanyl)-D-ribulose 1-phosphate [RHEA:19989]
Step 2 of 6: methylthioribulose 1-phosphate dehydratase (EC 4.2.1.109). Genes: mtnB (FPL14_27105, A0A7G5C5E1)
  5-(methylsulfanyl)-D-ribulose 1-phosphate = 5-methylsulfanyl-2,3-dioxopentyl phosphate + H2O [RHEA:15549]
Step 4 of 6: 2-hydroxy-3-keto-5-methylthiopentenyl-1-phosphate phosphatase (EC 3.1.3.87). Genes: mtnX (FPL14_27110, A0A7G5C5E2)
  2-hydroxy-5-methylsulfanyl-3-oxopent-1-enyl phosphate + H2O = 1,2-dihydroxy-5-(methylsulfanyl)pent-1-en-3-one + phosphate [RHEA:14481]
Step 5 of 6: acireductone dioxygenase (Fe(2+)-requiring) (EC 1.13.11.54); acireductone dioxygenase (Ni(2+)-requiring) (EC 1.13.11.53). Genes: mtnD (FPL14_27985, A0A7G5C5U8)
  1,2-dihydroxy-5-(methylsulfanyl)pent-1-en-3-one + O2 = 4-methylsulfanyl-2-oxobutanoate + formate + 2 H(+) [RHEA:24504]
  1,2-dihydroxy-5-(methylsulfanyl)pent-1-en-3-one + O2 = 3-(methylsulfanyl)propanoate + CO + formate + 2 H(+) [RHEA:14161]

Not placed at a step:
Other members. Genes: FPL14_03135 (A0A7G5BTM4)
